Methylglyoxal Metabolism in Rubellimicrobium mesophilum DSM 19309
Subsystem of EMBL GEMs Rubellimicrobium mesophilum DSM 19309, a genome-scale metabolic model of Rubellimicrobium mesophilum DSM 19309. It holds 4 reactions and 6 genes.
The model file names no subsystems; reactions are grouped by the subsystem or pathway that their identifiers have in BiGG, VMH, KEGG or MetaCyc, so a group may be only a fragment of its pathway.

1. Methylglyoxal synthase, EC 4.2.3.3
   Dihydroxyacetone phosphate → Methylglyoxal + Phosphate  (cytosol)
   Genes: WP_051521624.1 (can also be spontaneous)

2. Aldose reductase (methylglyoxal), EC 1.1.1.-
   H+ + Methylglyoxal + NADPH → Acetol + NADP+  (cytosol)
   Genes: WP_037280542.1 or WP_037281271.1 or WP_051521612.1

3. Lactoylglutathione lyase, EC 4.4.1.5
   Reduced glutathione + Methylglyoxal → (R)-S-Lactoylglutathione  (cytosol)
   Genes: WP_037283138.1

4. Hydroxyacylglutathione hydrolase, EC 3.1.2.6
   H2O + (R)-S-Lactoylglutathione → Reduced glutathione + H+ + D-Lactate  (cytosol)
   Genes: WP_037278733.1